Folate transport and metabolism - Winkia neuii subsp. anitrata
KEGG pathway wne04981
Organism: Winkia neuii subsp. anitrata (Prokaryotes > Bacteria > Actinomycetota > Winkia)
Projected from a reference pathway through KEGG orthologs, so not all of it need apply to this organism.
Only part of this genome's gene assignments is listed here.
Class: Organismal Systems > Digestive system

[Genes]
- PIG85_07365: dihydrofolate reductase [K00287; EC 1.5.1.3]
- PIG85_07360: thymidylate synthase [K00560; EC 2.1.1.45]
- PIG85_03315: serine hydroxymethyltransferase [K00600; EC 2.1.2.1]
